Prephenate biosynthesis in Vibrio rumoiensis 1S-45

Class: Metabolic intermediate biosynthesis. Proteins placed by automatic annotation (unreviewed entries).

Sub-pathway: prephenate from chorismate
Step 1 of 1: chorismate mutase (EC 5.4.99.5); prephenate dehydrogenase (EC 1.3.1.12). Genes: tyrA (A1QC_13610, A0A1E5DYI3)
  chorismate = prephenate [RHEA:13897]
  prephenate + NAD(+) = 3-(4-hydroxyphenyl)pyruvate + CO2 + NADH [RHEA:13869]
Step 1 of 1: chorismate mutase (EC 5.4.99.5); prephenate dehydratase (EC 4.2.1.51). Genes: A1QC_13580 (A0A1E5DYB6)
  chorismate = prephenate [RHEA:13897]
  prephenate + H(+) = 3-phenylpyruvate + CO2 + H2O [RHEA:21648]
